Lipoprotein biosynthesis (N-acyl transfer) in Deinococcus xianganensis

Class: Protein modification. Proteins placed by automatic annotation (unreviewed entries).

Member: apolipoprotein N-acyltransferase (EC 2.3.1.269). Genes: lnt (GLX28_08885, A0A6I4YBH7)
  N-terminal S-1,2-diacyl-sn-glyceryl-L-cysteinyl-[lipoprotein] + a glycerophospholipid = N-acyl-S-1,2-diacyl-sn-glyceryl-L-cysteinyl-[lipoprotein] + a 2-acyl-sn-glycero-3-phospholipid + H(+) [RHEA:48228]
